Organism: Fluviicoccus keumensis. Proteins placed by automatic annotation (unreviewed entries).

Sub-pathway: AMP from IMP
Step 1 of 2: adenylosuccinate synthase (EC 6.3.4.4). Genes: purA (EV700_1422, A0A4Q7ZAT9)
  IMP + L-aspartate + GTP = N(6)-(1,2-dicarboxyethyl)-AMP + GDP + phosphate + 2 H(+) [RHEA:15753]
Step 2 of 2: adenylosuccinate lyase (EC 4.3.2.2). Genes: EV700_2034 (A0A4Q7Z6E2)
  N(6)-(1,2-dicarboxyethyl)-AMP = fumarate + AMP [RHEA:16853]
  (2S)-2-[5-amino-1-(5-phospho-beta-D-ribosyl)imidazole-4-carboxamido]succinate = 5-amino-1-(5-phospho-beta-D-ribosyl)imidazole-4-carboxamide + fumarate [RHEA:23920]

Pathway: AMP biosynthesis via de novo pathway (purine metabolism) in Fluviicoccus keumensis.
